# Protein biosynthesis > translation initiation > mRNA loading > eIF4F mRNA unwinding complex > component eIF4E

Organism: Oryza sativa ssp. japonica
Source: MapMan bin assignment (PLAZA 5.0)

Genes assigned to this bin (1):
- LOC4323837 (eukaryotic translation initiation factor 4E-1-like)

Identifier: 17.4.2.3.1
Parent bin: Protein biosynthesis > translation initiation > mRNA loading > eIF4F mRNA unwinding complex
